Organism: Thermus thermophilus HB8. Proteins placed by automatic annotation (unreviewed entries).

Member: ribonucleoside-diphosphate reductase (EC 1.17.4.1). Genes: TTHA0075 (Q5SM68)
  a 2'-deoxyribonucleoside 5'-diphosphate + [thioredoxin]-disulfide + H2O = a ribonucleoside 5'-diphosphate + [thioredoxin]-dithiol [RHEA:23252]
Other members. Genes: TTHB208 (Q53VX1)

Pathway: DNA replication (genetic information processing) in Thermus thermophilus HB8.
